Glycogen biosynthesis in Lactococcus protaetiae

Class: Glycan biosynthesis. Proteins placed by automatic annotation (unreviewed entries).

Member: glucose-1-phosphate adenylyltransferase (EC 2.7.7.27). Genes: glgC (FLP15_06265, A0A514Z8H5)
  alpha-D-glucose 1-phosphate + ATP + H(+) = ADP-alpha-D-glucose + diphosphate [RHEA:12120]
